Organism: Pisum sativum
Source: MapMan bin assignment (PLAZA 5.0)

Genes assigned to this bin (1):
- Psat4g145000

MapMan bin: Cell cycle organisation > cell cycle control > regulation > key regulator (RBR)
Identifier: 13.1.2.2
Parent bin: Cell cycle organisation > cell cycle control > regulation
